Pyrimidine metabolism - Companilactobacillus allii
KEGG pathway lalw00240
Organism: Companilactobacillus allii (Prokaryotes > Bacteria > Bacilli > Companilactobacillus)
Genes are placed on KEGG's reference pathway by orthology. The organism may not use every step.
Only part of this genome's gene assignments is listed here.
Class: Metabolism > Nucleotide metabolism

Reactions:
* L-Glutamine => Carbamoyl phosphate. 2 ATP + L-Glutamine + HCO3- + H2O <=> 2 ADP + Orthophosphate + L-Glutamate + Carbamoyl phosphate (R00575, EC 6.3.5.5). Catalysed by carbamoyl-phosphate synthase large subunit: BTM29_04710.
* UTP => CTP. ATP + UTP + Ammonia <=> ADP + Orthophosphate + CTP (R00571, EC 6.3.4.2). Catalysed by CTP synthase: BTM29_01040.
* UTP => CTP. ATP + UTP + L-Glutamine + H2O <=> ADP + Orthophosphate + CTP + L-Glutamate (R00573, EC 6.3.4.2). Catalysed by CTP synthase: BTM29_01040.
* Deoxyuridine => dUMP. ATP + Deoxyuridine <=> ADP + dUMP (R02099, EC 2.7.1.21). Catalysed by thymidine kinase: BTM29_11270.
* Thymidine => dTMP. ATP + Thymidine <=> ADP + dTMP (R01567, EC 2.7.1.21). Catalysed by thymidine kinase: BTM29_11270.
